Coenzyme metabolism > iron-sulfur cluster assembly machinery > mitochondrial ISC system > assembly phase > cysteine desulfurase (NFS1)
Triticum aestivum, MapMan bin assignment (PLAZA 5.0)

Identifier: 7.11.2.1.1
Parent bin: Coenzyme metabolism > iron-sulfur cluster assembly machinery > mitochondrial ISC system > assembly phase

Genes assigned to this bin (3):
- LOC123111738 (cysteine desulfurase, mitochondrial)
- TraesCS5A03G0489200
- TraesCS5D03G0454100
